Pathway: Peroxisome - Natronobacterium gregoryi
KEGG pathway nge04146
Organism: Natronobacterium gregoryi (Prokaryotes > Archaea > Methanobacteriota > Natronobacterium)
Projected from a reference pathway through KEGG orthologs, so not all of it need apply to this organism.
Class: Cellular Processes > Transport and catabolism

Peroxisomes are essential organelles that play a key role in redox signalling and lipid homeostasis. They contribute to many crucial metabolic processes such as fatty acid oxidation, biosynthesis of ether lipids and free radical detoxification. The biogenesis of peroxisomes starts with the early peroxins PEX3, PEX16 and PEX19 and proceeds via several steps. The import of membrane proteins into peroxisomes needs PEX19 for recognition, targeting and insertion via docking at PEX3. Matrix proteins in the cytosol are recognized by peroxisomal targeting signals (PTS) and transported to the docking complex at the peroxisomal membrane. Peroxisomes' deficiencies lead to severe and often fatal inherited peroxisomal disorders (PD). PDs are usually classified in two groups. The first group is disorders of peroxisome biogenesis which include Zellweger syndrome, and the second group is single peroxisomal enzyme deficiencies.

[Genes]
Natgr_1229: AMP-forming long-chain acyl-CoA synthetase [K01897; EC 6.2.1.3]
Natgr_1230: AMP-forming long-chain acyl-CoA synthetase [K01897; EC 6.2.1.3]
Natgr_2565: mevalonate kinase [K00869; EC 2.7.1.36]
Natgr_3802: serine-pyruvate aminotransferase/archaeal aspartate aminotransferase [K00830; EC 2.6.1.44, 2.6.1.45, 2.6.1.51]
Natgr_1115: isocitrate dehydrogenase, NADP-dependent, prokaryotic type [K00031; EC 1.1.1.42]
Natgr_2584: superoxide dismutase [K04564; EC 1.15.1.1]
